Lipids in Pseudoruegeria sabulilitoris GJMS 35
Subsystem of EMBL GEMs Pseudoruegeria sabulilitoris GJMS 35, a genome-scale metabolic model of Pseudoruegeria sabulilitoris GJMS 35. It holds 6 reactions and 3 genes.
The model file names no subsystems; reactions are grouped by the subsystem or pathway that their identifiers have in BiGG, VMH, KEGG or MetaCyc, so a group may be only a fragment of its pathway.

1. Acetyl CoA C acyltransferase  decanoyl CoA (ACACT5r_1), EC 2.3.1.16
   Acetyl-CoA + Decanoyl CoA <=> 3-Oxododecanoyl-CoA + CoA  (cytosol)

2. Acetyl CoA C acyltransferase  dodecanoyl CoA (ACACT6r_1)
   Acetyl-CoA + Dodecanoyl CoA n C120CoA <=> 3-Oxotetradecanoyl-CoA + CoA  (cytosol)

3. Acyl CoA dehydrogenase  2 methylbutnoyl CoA (ACOAD20), EC 1.3.99.2
   O2 + 2 2-Methylbutanoyl-CoA => 2 H2O + 2 Trans-2-Methylbut-2-enoyl-CoA  (cytosol)
   Genes: WP_068309415.1

4. Acyl CoA dehydrogenase  decanoyl CoA (ACOAD4_1), EC 1.1.1, 1.3.99.3
   NAD+ + Decanoyl CoA <=> Trans-Dec-2-enoyl-CoA + H+ + NADH  (cytosol)
   Genes: WP_068309415.1

5. Acyl CoA dehydrogenase  dodecanoyl CoA (ACOAD5_1)
   NAD+ + Dodecanoyl CoA n C120CoA <=> H+ + NADH + Trans Dodec 2 enoyl CoA  (cytosol)
   Genes: WP_068309415.1

6. B-ketoacyl synthetase (n-C14:0) (KAS2), EC 2.3.1.41
   Acetyl-CoA + 17 H+ + 6 Malonyl-CoA + 12 NADPH => 6 CO2 + 7 CoA + 5 H2O + 12 NADP+ + Tetradecanoate (n-C14:0)  (cytosol)
   Genes: WP_068309342.1 and WP_068309734.1

Genes: WP_068309415.1, WP_068309342.1, WP_068309734.1